Glycerophospholipid metabolism in Streptococcus sinensis

Class: Membrane lipid metabolism. Proteins placed by automatic annotation (unreviewed entries).

Member: glycerol-3-phosphate dehydrogenase [NAD(P)(+)] (EC 1.1.1.94); glycerol-3-phosphate dehydrogenase (NAD(+)) (EC 1.1.1.8). Genes: gpsA (SSIN_0156, A0A0A0DJ50)
  sn-glycerol 3-phosphate + NAD(+) = dihydroxyacetone phosphate + NADH + H(+) [RHEA:11092]
  sn-glycerol 3-phosphate + NADP(+) = dihydroxyacetone phosphate + NADPH + H(+) [RHEA:11096]
